# Carbohydrate metabolism > starch metabolism > degradation

Organism: Solanum lycopersicum
Source: MapMan bin assignment (MapMan store resource 539)

Carbohydrate metabolism > starch metabolism > degradation > phosphorylation (5):
- GWD (glucan water dikinase)
- LOC101255492 (protein EARLY STARVATION 1, chloroplastic)
- LOC101257179 (protein LIKE EARLY STARVATION, chloroplastic)
- LOC101263849 (phosphoglucan, water dikinase, chloroplastic)
- Solyc12g094570

Carbohydrate metabolism > starch metabolism > degradation > dephosphorylation (5):
Solyc12g062250, ptpkis1, Solyc06g050230, Solyc12g062260, LOC101266501

Carbohydrate metabolism > starch metabolism > degradation > hydrolysis and phosphorolysis (15):
BAM1, bmy3, LOC101248295, LOC101250886, LOC101250983, LOC101254670, LOC101257661, PHO1a, Solyc02g066950, Solyc04g078930, Solyc06g009220, Solyc08g007130, Solyc08g077530, Solyc11g008040, Solyc11g008050

Carbohydrate metabolism > starch metabolism > degradation > sugar translocation (2):
- LOC101261407 (maltose excess protein 1-like, chloroplastic)
- pGlcT1 (plastidic glucose transporter 4-like)

Carbohydrate metabolism > starch metabolism > degradation > maltose metabolism (3):
- LOC101244113 (alpha-glucan phosphorylase, H isozyme)
- LOC101253841 (4-alpha-glucanotransferase DPE2)
- LOC101261874 (uncharacterized LOC101261874)

Identifier: 3.2.3
Parent bin: Carbohydrate metabolism > starch metabolism
Child terms with annotated genes: Carbohydrate metabolism > starch metabolism > degradation > phosphorylation (5); Carbohydrate metabolism > starch metabolism > degradation > dephosphorylation (5); Carbohydrate metabolism > starch metabolism > degradation > hydrolysis and phosphorolysis (15); Carbohydrate metabolism > starch metabolism > degradation > sugar translocation (2); Carbohydrate metabolism > starch metabolism > degradation > maltose metabolism (3)
